A KEGG organism pathway
Organism: Lineus longissimus (bootlace worm) (Eukaryotes > Animals > other Protostomes > Ribbon worms)
The steps and any description are KEGG's general ones. This genome's genes are matched to them by orthology.

Genes
  135488858: small subunit ribosomal RNA [K01979]
  135503541: small subunit ribosomal RNA [K01979]
  135488859: large subunit ribosomal RNA [K01982]
  135503542: large subunit ribosomal RNA [K01982]
  135488851: 5S ribosomal RNA [K01981]
  135488860: 5S ribosomal RNA [K01981]
  135488861: 5S ribosomal RNA [K01981]
  135490046: 5S ribosomal RNA [K01981]
  135490047: 5S ribosomal RNA [K01981]
  135490049: 5S ribosomal RNA [K01981]
  135490050: 5S ribosomal RNA [K01981]
  135490051: 5S ribosomal RNA [K01981]
  135490052: 5S ribosomal RNA [K01981]
  135490053: 5S ribosomal RNA [K01981]
  135490054: 5S ribosomal RNA [K01981]
  135490055: 5S ribosomal RNA [K01981]
  135490056: 5S ribosomal RNA [K01981]
  135490057: 5S ribosomal RNA [K01981]
  135490058: 5S ribosomal RNA [K01981]
  135490059: 5S ribosomal RNA [K01981]
  135490060: 5S ribosomal RNA [K01981]
  135490061: 5S ribosomal RNA [K01981]
  135490062: 5S ribosomal RNA [K01981]
  135490063: 5S ribosomal RNA [K01981]
  135490064: 5S ribosomal RNA [K01981]
  135490065: 5S ribosomal RNA [K01981]
  135490066: 5S ribosomal RNA [K01981]
  135490067: 5S ribosomal RNA [K01981]
  135490068: 5S ribosomal RNA [K01981]
  135490069: 5S ribosomal RNA [K01981]
  135490070: 5S ribosomal RNA [K01981]
  135490071: 5S ribosomal RNA [K01981]
  135490072: 5S ribosomal RNA [K01981]
  135490073: 5S ribosomal RNA [K01981]
  135490075: 5S ribosomal RNA [K01981]
  135490076: 5S ribosomal RNA [K01981]
  135490077: 5S ribosomal RNA [K01981]
  135490078: 5S ribosomal RNA [K01981]
  135490079: 5S ribosomal RNA [K01981]
  135490080: 5S ribosomal RNA [K01981]
  135490081: 5S ribosomal RNA [K01981]
  135490082: 5S ribosomal RNA [K01981]
  135490083: 5S ribosomal RNA [K01981]
  135490084: 5S ribosomal RNA [K01981]
  135490085: 5S ribosomal RNA [K01981]
  135490086: 5S ribosomal RNA [K01981]
  135490087: 5S ribosomal RNA [K01981]
  135490088: 5S ribosomal RNA [K01981]
  135490089: 5S ribosomal RNA [K01981]
  135490090: 5S ribosomal RNA [K01981]
  135490091: 5S ribosomal RNA [K01981]
  135490092: 5S ribosomal RNA [K01981]
  135490093: 5S ribosomal RNA [K01981]
  135490094: 5S ribosomal RNA [K01981]
  135490095: 5S ribosomal RNA [K01981]
  135490096: 5S ribosomal RNA [K01981]
  135490097: 5S ribosomal RNA [K01981]
  135490098: 5S ribosomal RNA [K01981]
  135490099: 5S ribosomal RNA [K01981]
  135490101: 5S ribosomal RNA [K01981]
  135490102: 5S ribosomal RNA [K01981]
  135490103: 5S ribosomal RNA [K01981]
  135490104: 5S ribosomal RNA [K01981]
  135490105: 5S ribosomal RNA [K01981]
  135490106: 5S ribosomal RNA [K01981]
  135490107: 5S ribosomal RNA [K01981]
  135490108: 5S ribosomal RNA [K01981]
  135490109: 5S ribosomal RNA [K01981]
  135490110: 5S ribosomal RNA [K01981]
  135490111: 5S ribosomal RNA [K01981]
  135490112: 5S ribosomal RNA [K01981]
  135490113: 5S ribosomal RNA [K01981]
  135490114: 5S ribosomal RNA [K01981]
  135490115: 5S ribosomal RNA [K01981]
  135490116: 5S ribosomal RNA [K01981]
  135490117: 5S ribosomal RNA [K01981]
  135490118: 5S ribosomal RNA [K01981]
  135490119: 5S ribosomal RNA [K01981]
  135490120: 5S ribosomal RNA [K01981]
  135490121: 5S ribosomal RNA [K01981]
  135490122: 5S ribosomal RNA [K01981]
  135490123: 5S ribosomal RNA [K01981]
  135490124: 5S ribosomal RNA [K01981]
  135490125: 5S ribosomal RNA [K01981]
  135490126: 5S ribosomal RNA [K01981]
  135490127: 5S ribosomal RNA [K01981]
  135490128: 5S ribosomal RNA [K01981]
  135490129: 5S ribosomal RNA [K01981]
  135490130: 5S ribosomal RNA [K01981]
  135490131: 5S ribosomal RNA [K01981]
  135490132: 5S ribosomal RNA [K01981]
  135490133: 5S ribosomal RNA [K01981]
  135490134: 5S ribosomal RNA [K01981]
  135490135: 5S ribosomal RNA [K01981]
  135490136: 5S ribosomal RNA [K01981]
  135490137: 5S ribosomal RNA [K01981]
  135490138: 5S ribosomal RNA [K01981]
  135490139: 5S ribosomal RNA [K01981]
  135490140: 5S ribosomal RNA [K01981]
  135490141: 5S ribosomal RNA [K01981]
  135490142: 5S ribosomal RNA [K01981]
  135490143: 5S ribosomal RNA [K01981]
  135490144: 5S ribosomal RNA [K01981]
  135490145: 5S ribosomal RNA [K01981]
  135490146: 5S ribosomal RNA [K01981]
  135490147: 5S ribosomal RNA [K01981]
  135490148: 5S ribosomal RNA [K01981]
  135490149: 5S ribosomal RNA [K01981]
  135490150: 5S ribosomal RNA [K01981]
  135490151: 5S ribosomal RNA [K01981]
  135490152: 5S ribosomal RNA [K01981]
  135490153: 5S ribosomal RNA [K01981]
  135490154: 5S ribosomal RNA [K01981]
  135490155: 5S ribosomal RNA [K01981]
  135490157: 5S ribosomal RNA [K01981]
  135490158: 5S ribosomal RNA [K01981]
  135490159: 5S ribosomal RNA [K01981]
  135490160: 5S ribosomal RNA [K01981]
  135490161: 5S ribosomal RNA [K01981]
  135490162: 5S ribosomal RNA [K01981]
  135490163: 5S ribosomal RNA [K01981]
  135490164: 5S ribosomal RNA [K01981]
  135490165: 5S ribosomal RNA [K01981]
  135490166: 5S ribosomal RNA [K01981]
  135490167: 5S ribosomal RNA [K01981]
  135490168: 5S ribosomal RNA [K01981]
  135490169: 5S ribosomal RNA [K01981]
  135490170: 5S ribosomal RNA [K01981]
  135490171: 5S ribosomal RNA [K01981]
  135490172: 5S ribosomal RNA [K01981]
  135490173: 5S ribosomal RNA [K01981]
  135490174: 5S ribosomal RNA [K01981]
  135490175: 5S ribosomal RNA [K01981]
  135490176: 5S ribosomal RNA [K01981]
  135490178: 5S ribosomal RNA [K01981]
  135490179: 5S ribosomal RNA [K01981]
  135490180: 5S ribosomal RNA [K01981]
  135490181: 5S ribosomal RNA [K01981]
  135490182: 5S ribosomal RNA [K01981]
  135490183: 5S ribosomal RNA [K01981]
  135490184: 5S ribosomal RNA [K01981]
  135490185: 5S ribosomal RNA [K01981]
  135490186: 5S ribosomal RNA [K01981]
  135490187: 5S ribosomal RNA [K01981]
  135490188: 5S ribosomal RNA [K01981]
  135490189: 5S ribosomal RNA [K01981]
  135490190: 5S ribosomal RNA [K01981]
  135490191: 5S ribosomal RNA [K01981]
  135490192: 5S ribosomal RNA [K01981]
  135490193: 5S ribosomal RNA [K01981]
  135490194: 5S ribosomal RNA [K01981]
  135490195: 5S ribosomal RNA [K01981]
  135490196: 5S ribosomal RNA [K01981]
  135490197: 5S ribosomal RNA [K01981]
  135490198: 5S ribosomal RNA [K01981]
  135490199: 5S ribosomal RNA [K01981]
  135490200: 5S ribosomal RNA [K01981]
  135490201: 5S ribosomal RNA [K01981]
  135490202: 5S ribosomal RNA [K01981]
  135490204: 5S ribosomal RNA [K01981]
  135490205: 5S ribosomal RNA [K01981]
  135490206: 5S ribosomal RNA [K01981]
  135490207: 5S ribosomal RNA [K01981]
  135490208: 5S ribosomal RNA [K01981]
  135490209: 5S ribosomal RNA [K01981]
  135490210: 5S ribosomal RNA [K01981]
  135490211: 5S ribosomal RNA [K01981]
  135490212: 5S ribosomal RNA [K01981]
  135490213: 5S ribosomal RNA [K01981]
  135490214: 5S ribosomal RNA [K01981]
  135490215: 5S ribosomal RNA [K01981]
  135490216: 5S ribosomal RNA [K01981]
  135490217: 5S ribosomal RNA [K01981]
  135490218: 5S ribosomal RNA [K01981]
  135490219: 5S ribosomal RNA [K01981]
  135490220: 5S ribosomal RNA [K01981]
  135490221: 5S ribosomal RNA [K01981]
  135490222: 5S ribosomal RNA [K01981]
  135490223: 5S ribosomal RNA [K01981]
  135490224: 5S ribosomal RNA [K01981]
  135490225: 5S ribosomal RNA [K01981]
  135490226: 5S ribosomal RNA [K01981]
  135490227: 5S ribosomal RNA [K01981]
  135490228: 5S ribosomal RNA [K01981]
  135490229: 5S ribosomal RNA [K01981]
  135490230: 5S ribosomal RNA [K01981]
  135490231: 5S ribosomal RNA [K01981]
  135490232: 5S ribosomal RNA [K01981]
  135490233: 5S ribosomal RNA [K01981]
  135490234: 5S ribosomal RNA [K01981]
  135490235: 5S ribosomal RNA [K01981]
  135490236: 5S ribosomal RNA [K01981]
  135490237: 5S ribosomal RNA [K01981]
  135490238: 5S ribosomal RNA [K01981]
  135490240: 5S ribosomal RNA [K01981]
  135490241: 5S ribosomal RNA [K01981]
  135490242: 5S ribosomal RNA [K01981]
  135490243: 5S ribosomal RNA [K01981]
  135490244: 5S ribosomal RNA [K01981]
  135490245: 5S ribosomal RNA [K01981]
  135490246: 5S ribosomal RNA [K01981]
  135490247: 5S ribosomal RNA [K01981]
  135490248: 5S ribosomal RNA [K01981]
  135490249: 5S ribosomal RNA [K01981]
  135490250: 5S ribosomal RNA [K01981]
  135490251: 5S ribosomal RNA [K01981]
  135490252: 5S ribosomal RNA [K01981]
  135490253: 5S ribosomal RNA [K01981]
  135490254: 5S ribosomal RNA [K01981]
  135490256: 5S ribosomal RNA [K01981]
  135490257: 5S ribosomal RNA [K01981]
  135490258: 5S ribosomal RNA [K01981]
  135490259: 5S ribosomal RNA [K01981]
  135490260: 5S ribosomal RNA [K01981]
  135490261: 5S ribosomal RNA [K01981]
  135490262: 5S ribosomal RNA [K01981]
  135490263: 5S ribosomal RNA [K01981]
  135490264: 5S ribosomal RNA [K01981]
  135490265: 5S ribosomal RNA [K01981]
  135490266: 5S ribosomal RNA [K01981]
  135490267: 5S ribosomal RNA [K01981]
  135490268: 5S ribosomal RNA [K01981]
  135490269: 5S ribosomal RNA [K01981]
  135490270: 5S ribosomal RNA [K01981]
  135490271: 5S ribosomal RNA [K01981]
  135490272: 5S ribosomal RNA [K01981]
  135490273: 5S ribosomal RNA [K01981]
  135490274: 5S ribosomal RNA [K01981]
  135490275: 5S ribosomal RNA [K01981]
  135490276: 5S ribosomal RNA [K01981]
  135490277: 5S ribosomal RNA [K01981]
  135490278: 5S ribosomal RNA [K01981]
  135490279: 5S ribosomal RNA [K01981]
  135490280: 5S ribosomal RNA [K01981]
  135490281: 5S ribosomal RNA [K01981]
  135490282: 5S ribosomal RNA [K01981]
  135490283: 5S ribosomal RNA [K01981]
  135490284: 5S ribosomal RNA [K01981]
  135490285: 5S ribosomal RNA [K01981]
  135490286: 5S ribosomal RNA [K01981]
  135490287: 5S ribosomal RNA [K01981]
  135490288: 5S ribosomal RNA [K01981]
  135490289: 5S ribosomal RNA [K01981]
  135490290: 5S ribosomal RNA [K01981]
  135490291: 5S ribosomal RNA [K01981]
  135490292: 5S ribosomal RNA [K01981]
  135490293: 5S ribosomal RNA [K01981]
  135490294: 5S ribosomal RNA [K01981]
  135490295: 5S ribosomal RNA [K01981]
  135490296: 5S ribosomal RNA [K01981]
  135490297: 5S ribosomal RNA [K01981]
  135490298: 5S ribosomal RNA [K01981]
  135490299: 5S ribosomal RNA [K01981]
  135490300: 5S ribosomal RNA [K01981]
  135490301: 5S ribosomal RNA [K01981]
  135490302: 5S ribosomal RNA [K01981]
  135490303: 5S ribosomal RNA [K01981]
  135490304: 5S ribosomal RNA [K01981]
  135490305: 5S ribosomal RNA [K01981]
  135490306: 5S ribosomal RNA [K01981]
  135490307: 5S ribosomal RNA [K01981]
  135490308: 5S ribosomal RNA [K01981]
  135490309: 5S ribosomal RNA [K01981]
  135490310: 5S ribosomal RNA [K01981]
  135490312: 5S ribosomal RNA [K01981]
  135490313: 5S ribosomal RNA [K01981]
  135490314: 5S ribosomal RNA [K01981]
  135490315: 5S ribosomal RNA [K01981]
  135490316: 5S ribosomal RNA [K01981]
  135490317: 5S ribosomal RNA [K01981]
  135490318: 5S ribosomal RNA [K01981]
  135490319: 5S ribosomal RNA [K01981]
  135490320: 5S ribosomal RNA [K01981]
  135490321: 5S ribosomal RNA [K01981]
  135490323: 5S ribosomal RNA [K01981]
  135490324: 5S ribosomal RNA [K01981]
  135490325: 5S ribosomal RNA [K01981]
  135490326: 5S ribosomal RNA [K01981]
  135490327: 5S ribosomal RNA [K01981]
  135490328: 5S ribosomal RNA [K01981]
  135490329: 5S ribosomal RNA [K01981]
  135490330: 5S ribosomal RNA [K01981]
  135490331: 5S ribosomal RNA [K01981]
  135490332: 5S ribosomal RNA [K01981]
  135490333: 5S ribosomal RNA [K01981]
  135490334: 5S ribosomal RNA [K01981]
  135490335: 5S ribosomal RNA [K01981]
  135490336: 5S ribosomal RNA [K01981]
  135490337: 5S ribosomal RNA [K01981]
  135490339: 5S ribosomal RNA [K01981]
  135490340: 5S ribosomal RNA [K01981]
  135490341: 5S ribosomal RNA [K01981]
  135490342: 5S ribosomal RNA [K01981]
  135490343: 5S ribosomal RNA [K01981]
  135490344: 5S ribosomal RNA [K01981]
  135490345: 5S ribosomal RNA [K01981]
  135490346: 5S ribosomal RNA [K01981]
  135490347: 5S ribosomal RNA [K01981]
  135490348: 5S ribosomal RNA [K01981]
  135490349: 5S ribosomal RNA [K01981]
  135490350: 5S ribosomal RNA [K01981]
  135490351: 5S ribosomal RNA [K01981]
  135490352: 5S ribosomal RNA [K01981]
  135490353: 5S ribosomal RNA [K01981]
  135490355: 5S ribosomal RNA [K01981]
  135490356: 5S ribosomal RNA [K01981]
  135490357: 5S ribosomal RNA [K01981]
  135490358: 5S ribosomal RNA [K01981]
  135490359: 5S ribosomal RNA [K01981]
  135490360: 5S ribosomal RNA [K01981]
  135490361: 5S ribosomal RNA [K01981]
  135490362: 5S ribosomal RNA [K01981]
  135490363: 5S ribosomal RNA [K01981]
  135490364: 5S ribosomal RNA [K01981]
  135490365: 5S ribosomal RNA [K01981]
  135490366: 5S ribosomal RNA [K01981]
  135490367: 5S ribosomal RNA [K01981]
  135490368: 5S ribosomal RNA [K01981]
  135490369: 5S ribosomal RNA [K01981]
  135490371: 5S ribosomal RNA [K01981]
  135490372: 5S ribosomal RNA [K01981]
  135490373: 5S ribosomal RNA [K01981]
  135490374: 5S ribosomal RNA [K01981]
  135490375: 5S ribosomal RNA [K01981]
  135490376: 5S ribosomal RNA [K01981]
  135490377: 5S ribosomal RNA [K01981]
  135490378: 5S ribosomal RNA [K01981]
  135490379: 5S ribosomal RNA [K01981]
  135490380: 5S ribosomal RNA [K01981]
  135490381: 5S ribosomal RNA [K01981]
  135490382: 5S ribosomal RNA [K01981]
  135490383: 5S ribosomal RNA [K01981]
  135490384: 5S ribosomal RNA [K01981]
  135490385: 5S ribosomal RNA [K01981]
  135490387: 5S ribosomal RNA [K01981]
  135490388: 5S ribosomal RNA [K01981]
  135490389: 5S ribosomal RNA [K01981]
  135490390: 5S ribosomal RNA [K01981]
  135490391: 5S ribosomal RNA [K01981]
  135490392: 5S ribosomal RNA [K01981]
  135490393: 5S ribosomal RNA [K01981]
  135490394: 5S ribosomal RNA [K01981]
  135490395: 5S ribosomal RNA [K01981]
  135490396: 5S ribosomal RNA [K01981]
  135490397: 5S ribosomal RNA [K01981]
  135490398: 5S ribosomal RNA [K01981]
  135490399: 5S ribosomal RNA [K01981]
  135490400: 5S ribosomal RNA [K01981]
  135490401: 5S ribosomal RNA [K01981]
  135490403: 5S ribosomal RNA [K01981]
  135490404: 5S ribosomal RNA [K01981]
  135490405: 5S ribosomal RNA [K01981]
  135490406: 5S ribosomal RNA [K01981]
  135490407: 5S ribosomal RNA [K01981]
  135490408: 5S ribosomal RNA [K01981]
  135490409: 5S ribosomal RNA [K01981]
  135490410: 5S ribosomal RNA [K01981]
  135490411: 5S ribosomal RNA [K01981]
  135490412: 5S ribosomal RNA [K01981]
  135490414: 5S ribosomal RNA [K01981]
  135490415: 5S ribosomal RNA [K01981]
  135490416: 5S ribosomal RNA [K01981]
  135490417: 5S ribosomal RNA [K01981]
  135490418: 5S ribosomal RNA [K01981]
  135490419: 5S ribosomal RNA [K01981]
  135490420: 5S ribosomal RNA [K01981]
  135490421: 5S ribosomal RNA [K01981]
  135490422: 5S ribosomal RNA [K01981]
  135490423: 5S ribosomal RNA [K01981]
  135490424: 5S ribosomal RNA [K01981]
  135490425: 5S ribosomal RNA [K01981]
  135490426: 5S ribosomal RNA [K01981]
  135490427: 5S ribosomal RNA [K01981]
  135490428: 5S ribosomal RNA [K01981]
  135490430: 5S ribosomal RNA [K01981]
  135490431: 5S ribosomal RNA [K01981]
  135490432: 5S ribosomal RNA [K01981]
  135490433: 5S ribosomal RNA [K01981]
  135490434: 5S ribosomal RNA [K01981]
  135490435: 5S ribosomal RNA [K01981]
  135490436: 5S ribosomal RNA [K01981]
  135490437: 5S ribosomal RNA [K01981]
  135490438: 5S ribosomal RNA [K01981]
  135490439: 5S ribosomal RNA [K01981]
  135490440: 5S ribosomal RNA [K01981]
  135490441: 5S ribosomal RNA [K01981]
  135490442: 5S ribosomal RNA [K01981]
  135490443: 5S ribosomal RNA [K01981]
  135490444: 5S ribosomal RNA [K01981]
  135490445: 5S ribosomal RNA [K01981]
  135490446: 5S ribosomal RNA [K01981]
  135490447: 5S ribosomal RNA [K01981]
  135490448: 5S ribosomal RNA [K01981]
  135490449: 5S ribosomal RNA [K01981]
  135490450: 5S ribosomal RNA [K01981]
  135490451: 5S ribosomal RNA [K01981]
  135490452: 5S ribosomal RNA [K01981]
  135490453: 5S ribosomal RNA [K01981]
  135490454: 5S ribosomal RNA [K01981]
  135490456: 5S ribosomal RNA [K01981]
  135490457: 5S ribosomal RNA [K01981]
  135490458: 5S ribosomal RNA [K01981]
  135490459: 5S ribosomal RNA [K01981]
  135490460: 5S ribosomal RNA [K01981]
  135490461: 5S ribosomal RNA [K01981]
  135490462: 5S ribosomal RNA [K01981]
  135490463: 5S ribosomal RNA [K01981]
  135490464: 5S ribosomal RNA [K01981]
  135490465: 5S ribosomal RNA [K01981]
  135490466: 5S ribosomal RNA [K01981]
  135490469: 5S ribosomal RNA [K01981]
  135490477: 5S ribosomal RNA [K01981]
  135490488: 5S ribosomal RNA [K01981]
  135490499: 5S ribosomal RNA [K01981]
  135490505: 5S ribosomal RNA [K01981]
  135490511: 5S ribosomal RNA [K01981]
  135490522: 5S ribosomal RNA [K01981]
  135490534: 5S ribosomal RNA [K01981]
  135490545: 5S ribosomal RNA [K01981]
  135490547: 5S ribosomal RNA [K01981]
  135494187: 5S ribosomal RNA [K01981]
  135495192: 5S ribosomal RNA [K01981]
  135496412: 5S ribosomal RNA [K01981]
  135496413: 5S ribosomal RNA [K01981]
  135496414: 5S ribosomal RNA [K01981]
  135496415: 5S ribosomal RNA [K01981]
  135496421: 5S ribosomal RNA [K01981]
  135496429: 5S ribosomal RNA [K01981]
  135496430: 5S ribosomal RNA [K01981]
  135496431: 5S ribosomal RNA [K01981]
  135497412: 5S ribosomal RNA [K01981]
  135497420: 5S ribosomal RNA [K01981]
  135497431: 5S ribosomal RNA [K01981]
  135497442: 5S ribosomal RNA [K01981]
  135497454: 5S ribosomal RNA [K01981]
  135497466: 5S ribosomal RNA [K01981]
  135497477: 5S ribosomal RNA [K01981]
  135497489: 5S ribosomal RNA [K01981]
  135497500: 5S ribosomal RNA [K01981]
  135497501: 5S ribosomal RNA [K01981]
  135497502: 5S ribosomal RNA [K01981]
  135497504: 5S ribosomal RNA [K01981]
  135497505: 5S ribosomal RNA [K01981]
  135497506: 5S ribosomal RNA [K01981]
  135497507: 5S ribosomal RNA [K01981]
  135497508: 5S ribosomal RNA [K01981]
  135497509: 5S ribosomal RNA [K01981]
  135497510: 5S ribosomal RNA [K01981]
  135497511: 5S ribosomal RNA [K01981]
  135497512: 5S ribosomal RNA [K01981]
  135497513: 5S ribosomal RNA [K01981]
  135497514: 5S ribosomal RNA [K01981]
  135497515: 5S ribosomal RNA [K01981]
  135497516: 5S ribosomal RNA [K01981]
  135497517: 5S ribosomal RNA [K01981]
  135497518: 5S ribosomal RNA [K01981]
  135497520: 5S ribosomal RNA [K01981]
  135497521: 5S ribosomal RNA [K01981]
  135497522: 5S ribosomal RNA [K01981]
  135497523: 5S ribosomal RNA [K01981]
  135497527: 5S ribosomal RNA [K01981]
  135497539: 5S ribosomal RNA [K01981]
  135501936: 5S ribosomal RNA [K01981]
  135501937: 5S ribosomal RNA [K01981]
  135501938: 5S ribosomal RNA [K01981]
  135501939: 5S ribosomal RNA [K01981]
  135501940: 5S ribosomal RNA [K01981]
  135501941: 5S ribosomal RNA [K01981]
  135501942: 5S ribosomal RNA [K01981]
  135501943: 5S ribosomal RNA [K01981]
  135501944: 5S ribosomal RNA [K01981]
  135501946: 5S ribosomal RNA [K01981]
  135501958: 5S ribosomal RNA [K01981]
  135501970: 5S ribosomal RNA [K01981]
  135501974: 5S ribosomal RNA [K01981]
  135488862: 5.8S ribosomal RNA [K01986]
  135503540: 5.8S ribosomal RNA [K01986]
  135494304: small ribosomal subunit protein uS2-like [K02998]
  135498218: small ribosomal subunit protein uS5 [K02981]
  135493382: small ribosomal subunit protein uS3B [K02985]
  135494162: small ribosomal subunit protein eS1-like [K02984]
  135487946: small ribosomal subunit protein eS4-like isoform X1 [K02987]
  135501286: small ribosomal subunit protein uS7 [K02989]
  135483885: small ribosomal subunit protein eS6-like [K02991]
  135486281: small ribosomal subunit protein eS7-like [K02993]
  135503002: small ribosomal subunit protein eS8-like [K02995]
  135501913: small ribosomal subunit protein uS4 [K02997]
  135492466: small ribosomal subunit protein eS10-like [K02947]
  135492447: small ribosomal subunit protein uS17-like [K02949]
  135486507: small ribosomal subunit protein eS12-like [K02951]
  135492111: small ribosomal subunit protein uS15 [K02953]
  135486446: small ribosomal subunit protein uS11 [K02955]
  135483524: small ribosomal subunit protein uS19-like [K02958]
  135492969: small ribosomal subunit protein uS8 [K02957]
  135492081: small ribosomal subunit protein uS9 [K02960]
  135483926: small ribosomal subunit protein eS17-like [K02962]
  135501179: small ribosomal subunit protein uS13 [K02964]
  135502289: small ribosomal subunit protein eS19-like [K02966]
  135486503: small ribosomal subunit protein uS10 [K02969]
  135486082: small ribosomal subunit protein eS21-like [K02971]
  135491083: small ribosomal subunit protein uS12 [K02973]
  135501100: small ribosomal subunit protein eS24-like [K02974]
  135502237: small ribosomal subunit protein eS25-like [K02975]
  135499416: small ribosomal subunit protein eS26-like [K02976]
  135498861: small ribosomal subunit protein eS27-like [K02978]
  135485543: ubiquitin-ribosomal protein eS31 fusion protein [K02977]
  135484934: ubiquitin-like FUBI-ribosomal protein eS30 fusion protein isoform X1 [K02983]
  135494539: small ribosomal subunit protein RACK1-like [K14753]
  135501398: small ribosomal subunit protein uS2m-like [K02967]
  135484669: small ribosomal subunit protein uS5m-like [K02988]
  135488495: small ribosomal subunit protein bS6m-like [K02990]
  135484998: small ribosomal subunit protein uS7m-like [K02992]
  135488233: small ribosomal subunit protein uS9m-like isoform X1 [K02996]
  135484966: small ribosomal subunit protein uS10m-like [K02946]
  135482734: uncharacterized protein LOC135482734 [K02948]
  135485047: small ribosomal subunit protein uS12m-like [K02950]
  135488491: small ribosomal subunit protein uS15m-like [K02956]
  135483630: small ribosomal subunit protein bS16m-like [K02959]
  135495691: small ribosomal subunit protein uS17m-like [K02961]
  135485183: large ribosomal subunit protein mL66-like [K02963]
  135489381: uncharacterized protein LOC135489381 [K02963]
  135492737: small ribosomal subunit protein bS21m-like [K02970]
  135501613: small ribosomal subunit protein mS40-like [K16174]
  135496575: small ribosomal subunit protein mS22-like [K17401]
  135482865: small ribosomal subunit protein uS3m-like isoform X1 [K17403]
  135491222: small ribosomal subunit protein mS25-like [K17404]
  135489133: uncharacterized protein LOC135489133 [K17405]
  135483906: small ribosomal subunit protein mS27-like [K17406]
  135502998: small ribosomal subunit protein bS1m-like [K17407]
  135483914: small ribosomal subunit protein mS29-like [K17408]
  135483715: large ribosomal subunit protein mL65-like [K17409]
  135488097: small ribosomal subunit protein mS31-like [K17410]
  135482902: small ribosomal subunit protein mS34-like [K17412]
  135488136: small ribosomal subunit protein mS35-like [K17413]
  135483862: alpha-ketoglutarate dehydrogenase component 4-like [K17414]
  135498475: small ribosomal subunit protein mS37-like [K27290]
  135489204: small ribosomal subunit protein mS39-like [K17659]
  135492804: large ribosomal subunit protein uL3-like [K02925]
  135499783: large ribosomal subunit protein uL4-like isoform X1 [K02930]
  135501526: large ribosomal subunit protein uL18B-like [K02932]
  135483871: large ribosomal subunit protein eL6-like [K02934]
  135502927: large ribosomal subunit protein uL30-like [K02937]
  135501207: large ribosomal subunit protein eL8-like [K02936]
  135494808: large ribosomal subunit protein uL2-like [K02938]
  135493920: large ribosomal subunit protein uL6-like [K02940]
  135482651: large ribosomal subunit protein uL16-like [K02866]
  135488318: large ribosomal subunit protein uL1-like [K02865]
  135502888: large ribosomal subunit protein uL5 [K02868]
  135492031: large ribosomal subunit protein uL11-like [K02870]
  135495752: large ribosomal subunit protein eL13-like [K02873]
  135487968: large ribosomal subunit protein uL13-like [K02872]
  135496003: large ribosomal subunit protein eL14-like [K02875]
  135492274: large ribosomal subunit protein eL15-like [K02877]
  135483746: large ribosomal subunit protein uL22-like [K02880]
  135498380: large ribosomal subunit protein eL18-like [K02883]
  135491081: large ribosomal subunit protein eL20-like [K02882]
  135502960: large ribosomal subunit protein eL19-like [K02885]
  135493673: large ribosomal subunit protein eL21-like [K02889]
  135496465: large ribosomal subunit protein eL22-like [K02891]
  135497840: large ribosomal subunit protein uL14 [K02894]
  135503294: large ribosomal subunit protein uL23-like [K02893]
  135483299: probable ribosome biogenesis protein RLP24 [K02896]
  135488214: large ribosomal subunit protein eL24-like [K02896]
  135489112: large ribosomal subunit protein uL24-like [K02898]
  135500543: large ribosomal subunit protein eL27-like [K02901]
  135492001: large ribosomal subunit protein uL15-like [K02900]
  135501303: large ribosomal subunit protein eL28-like [K02903]
  135502867: large ribosomal subunit protein eL30-like [K02908]
  135493531: large ribosomal subunit protein eL31-like [K02910]
  135492353: large ribosomal subunit protein eL32-like [K02912]
  135483989: large ribosomal subunit protein eL34-like [K02915]
  135501463: large ribosomal subunit protein uL29-like [K02918]
  135494492: large ribosomal subunit protein eL33-like [K02917]
  135483539: large ribosomal subunit protein eL36-like [K02920]
  135486626: large ribosomal subunit protein eL37A [K02922]
  135500282: large ribosomal subunit protein eL43 [K02921]
  135502190: ubiquitin-ribosomal protein eL40 fusion protein [K02927]
  135487996: uncharacterized protein LOC135487996 [K02929]
  135503502: large ribosomal subunit protein uL10-like [K02941]
  135503089: large ribosomal subunit protein P1-like [K02942]
  135483097: large ribosomal subunit protein P2-like [K02943]
  135484566: large ribosomal subunit protein uL1m-like [K02863]
  135491135: large ribosomal subunit protein uL2m-like [K02886]
  135495774: large ribosomal subunit protein uL3m-like [K02906]
  135484939: large ribosomal subunit protein uL4m-like [K02926]
  135498941: large ribosomal subunit protein bL9m-like [K02939]
  135499683: large ribosomal subunit protein uL10m-like [K02864]
  135485172: large ribosomal subunit protein uL11m-like [K02867]
  135502305: large ribosomal subunit protein bL12m-like [K02935]
  135486730: large ribosomal subunit protein uL13m-like [K02871]
  135486459: large ribosomal subunit protein uL15m-like [K02876]
  135483527: large ribosomal subunit protein uL16m-like [K02878]
  135502172: large ribosomal subunit protein bL17m-like [K02879]
  135482706: large ribosomal subunit protein uL18m-like [K02881]
  135488384: large ribosomal subunit protein bL19m-like [K02884]
  135497336: large ribosomal subunit protein bL20m-like [K02887]
  135488084: large ribosomal subunit protein bL21m-like [K02888]
  135493340: large ribosomal subunit protein uL22m-like [K02890]
  135488335: large ribosomal subunit protein uL23m-like [K02892]
  135482610: large ribosomal subunit protein uL24m-like [K02895]
  135497583: large ribosomal subunit protein bL27-like [K02899]
  135493339: large ribosomal subunit protein bL28m-like [K02902]
  135493689: uncharacterized protein LOC135493689 isoform X1 [K02907]
  135497647: large ribosomal subunit protein bL32m-like [K02911]
  135502127: large ribosomal subunit protein mL37-like [K17418]
  135495821: large ribosomal subunit protein mL38-like [K17419]
  135502410: large ribosomal subunit protein mL39-like [K17420]
  135502188: large ribosomal subunit protein mL40-like [K17421]
  135502531: large ribosomal subunit protein mL41-like [K17422]
  135491325: large ribosomal subunit protein mL42-like [K17423]
  135489396: large ribosomal subunit protein mL43-like [K17424]
  135482459: large ribosomal subunit protein mL44-like [K17425; EC 3.1.26.-]
  135498226: large ribosomal subunit protein mL45-like isoform X1 [K17426]
  135491103: large ribosomal subunit protein mL46-like [K17427]
  135497098: large ribosomal subunit protein uL29m-like [K17428]
  135484408: large ribosomal subunit protein mL48-like isoform X1 [K17429]
  135485284: large ribosomal subunit protein mL49-like [K17430]
  135501981: uncharacterized protein LOC135501981 isoform X1 [K17431]
  135496241: large ribosomal subunit protein mL52-like [K17433]
  135503298: large ribosomal subunit protein mL53-like [K17434]
  135483949: large ribosomal subunit protein mL54-like [K17435]
  135482484: large ribosomal subunit protein mL62-like isoform X1 [K15033; EC 3.1.1.29]
  135486616: large ribosomal subunit protein mL64-like [K29077]

The pathway described above: Ribosome - Lineus longissimus (bootlace worm)
KEGG pathway llon03010
Class: Genetic Information Processing > Translation
